# Coenzyme metabolism > tetrapyrrol biosynthesis > uroporphyrinogen III formation > porphobilinogen synthase

Organism: Lactuca sativa
Source: MapMan bin assignment (PLAZA 5.0)

Genes assigned to this bin (1):
- Lsat_1_v5_gn_8_141520

Identifier: 7.12.2.1
Parent bin: Coenzyme metabolism > tetrapyrrol biosynthesis > uroporphyrinogen III formation
